Organism: Spirodela polyrhiza. PlantSEED functional roles with their genes and reactions; genes were assigned by protein similarity to curated Arabidopsis enzymes.

Acetyl-CoA acetyltransferase (EC 2.3.1.9)
  genes: Spipo1G0017800, Spipo5G0021400, Spipo25G0018800
  2 Acetyl-CoA <=> CoA + Acetoacetyl-CoA
Hydroxymethylglutaryl-CoA synthase (EC 2.3.3.10)
  genes: Spipo16G0006200
  H2O + Acetyl-CoA + Acetoacetyl-CoA => CoA + H+ + HMG-CoA
Hydroxymethylglutaryl-CoA reductase (EC 1.1.1.34)
  genes: Spipo28G0007700
  2 NADP + CoA + Mevalonic acid <=> 2 NADPH + 2 H+ + HMG-CoA
Mevalonate kinase (EC 2.7.1.36)
  genes: Spipo18G0026000, Spipo22G0007400
  ATP + Mevalonic acid <=> ADP + H+ + 5-phosphomevalonate
Phosphomevalonate kinase (EC 2.7.4.2)
  genes: Spipo5G0068100
  ATP + H+ + 5-phosphomevalonate <=> ADP + 5-diphosphomevalonate
Diphosphomevalonate decarboxylase (EC 4.1.1.33)
  genes: Spipo12G0061900
  ATP + 5-diphosphomevalonate => ADP + Phosphate + CO2 + H+ + Isopentenyldiphosphate
Isopentenyl-diphosphate delta-isomerase (EC 5.3.3.2)
  genes: Spipo9G0066500
  Isopentenyldiphosphate <=> DMAPP

PlantSEED subsystem: Isoprenoid biosynthesis, mevalonate branch.
Class: Cofactors
MetaCyc pathways covered: mevalonate pathway I